Vitamin B6 metabolism - Nitrincola iocasae
KEGG pathway nik00750
Organism: Nitrincola iocasae (Prokaryotes > Bacteria > other Gammaproteobacteria > Nitrincola)
Projected from a reference pathway through KEGG orthologs, so not all of it need apply to this organism.
Class: Metabolism > Metabolism of cofactors and vitamins

Pyridoxal phosphate biosynthesis, erythrose-4P => pyridoxal-P (module M00124, complete in this genome):
1. D-Erythrose 4-phosphate <=> 4-Phospho-D-erythronate. D-Erythrose 4-phosphate + NAD+ + H2O <=> 4-Phospho-D-erythronate + NADH + H+ (R01825, EC 1.2.1.72). Catalysed by D-erythrose 4-phosphate dehydrogenase: F5I99_17065.
2. 4-Phospho-D-erythronate <=> 2-Oxo-3-hydroxy-4-phosphobutanoate. 4-Phospho-D-erythronate + NAD+ <=> 2-Oxo-3-hydroxy-4-phosphobutanoate + NADH + H+ (R04210, EC 1.1.1.290). Catalysed by erythronate-4-phosphate dehydrogenase: pdxB (F5I99_05975).
3. 2-Oxo-3-hydroxy-4-phosphobutanoate <=> O-Phospho-4-hydroxy-L-threonine. O-Phospho-4-hydroxy-L-threonine + 2-Oxoglutarate <=> 2-Oxo-3-hydroxy-4-phosphobutanoate + L-Glutamate (R05085, EC 2.6.1.52). Catalysed by phosphoserine aminotransferase: serC (F5I99_03835).
4. O-Phospho-4-hydroxy-L-threonine => 2-Amino-3-oxo-4-phosphonooxybutyrate. O-Phospho-4-hydroxy-L-threonine + NAD+ <=> 2-Amino-3-oxo-4-phosphonooxybutyrate + NADH + H+ (R05681, EC 1.1.1.262). Catalysed by 4-hydroxythreonine-4-phosphate dehydrogenase: pdxA (F5I99_13910), F5I99_14095.
5. 2-Amino-3-oxo-4-phosphonooxybutyrate => 3-Amino-2-oxopropyl phosphate. 2-Amino-3-oxo-4-phosphonooxybutyrate <=> 3-Amino-2-oxopropyl phosphate + CO2 (R07406, EC 1.1.1.262). Catalysed by 4-hydroxythreonine-4-phosphate dehydrogenase: pdxA, F5I99_14095.
6. 3-Amino-2-oxopropyl phosphate => Pyridoxine phosphate. 3-Amino-2-oxopropyl phosphate + 1-Deoxy-D-xylulose 5-phosphate <=> Pyridoxine phosphate + Orthophosphate + 2 H2O (R05838, EC 2.6.99.2). Catalysed by pyridoxine 5-phosphate synthase: pdxJ (F5I99_03045).
7. Pyridoxine phosphate => Pyridoxal phosphate. Pyridoxine phosphate + Oxygen <=> Hydrogen peroxide + Pyridoxal phosphate (R00278, EC 1.4.3.5). Catalysed by pyridoxamine 5'-phosphate oxidase: F5I99_07285, pdxH (F5I99_14745).

Further reactions:
* O-Phospho-4-hydroxy-L-threonine => 4-Hydroxy-L-threonine. O-Phospho-4-hydroxy-L-threonine + H2O <=> 4-Hydroxy-L-threonine + Orthophosphate (R05086, EC 4.2.3.1). Catalysed by threonine synthase: F5I99_15925.
* Pyridoxine <=> Pyridoxal. Pyridoxine + Oxygen <=> Pyridoxal + Hydrogen peroxide (R01711, EC 1.4.3.5). Catalysed by pyridoxamine 5'-phosphate oxidase: F5I99_07285, pdxH.
* Pyridoxamine phosphate => Pyridoxal phosphate. Pyridoxamine phosphate + H2O + Oxygen <=> Pyridoxal phosphate + Ammonia + Hydrogen peroxide (R00277, EC 1.4.3.5). Catalysed by pyridoxamine 5'-phosphate oxidase: F5I99_07285, pdxH.
* Pyridoxamine <=> Pyridoxal. Pyridoxamine + H2O + Oxygen <=> Pyridoxal + Ammonia + Hydrogen peroxide (R01710, EC 1.4.3.5). Catalysed by pyridoxamine 5'-phosphate oxidase: F5I99_07285, pdxH.

Modules complete in this genome:
* Pyridoxal phosphate biosynthesis, erythrose-4P => pyridoxal-P (M00124)
